Organism: Sapientia aquatica. Proteins placed by automatic annotation (unreviewed entries).

Sub-pathway: (S)-malate from isocitrate
Step 2 of 2: malate synthase (EC 2.3.3.9). Genes: E2I14_01050 (A0A4R5W4Y8)
  glyoxylate + acetyl-CoA + H2O = (S)-malate + CoA + H(+) [RHEA:18181]

Pathway: glyoxylate cycle (carbohydrate metabolism) in Sapientia aquatica.
